Iron-sulfur cluster biosynthesis in Canicola haemoglobinophilus

Class: Cofactor biosynthesis. Proteins placed by automatic annotation (unreviewed entries).

Member: cysteine desulfurase (EC 2.8.1.7). Genes: nifS (NCTC1659_00242, A0A1V4B0F0)
  (sulfur carrier)-H + L-cysteine = (sulfur carrier)-SH + L-alanine [RHEA:43892]
